A KEGG organism pathway
Organism: Idiomarina abyssalis (Prokaryotes > Bacteria > other Gammaproteobacteria > Idiomarina)
Genes are placed on KEGG's reference pathway by orthology. The organism may not use every step.
Only part of this genome's gene assignments is listed here.

## Reactions
  Pyruvate => (S)-2-Acetolactate. (S)-2-Acetolactate + CO2 <=> 2 Pyruvate (R00226, EC 2.2.1.6). Catalysed by acetolactate synthase I/II/III large subunit: K5X84_12350.
  3-Methyl-2-oxobutanoic acid => L-Valine. L-Valine + 2-Oxoglutarate <=> 3-Methyl-2-oxobutanoic acid + L-Glutamate (R01214, EC 2.6.1.42). Catalysed by branched-chain amino acid aminotransferase: K5X84_04840.
  2-Oxobutanoate => (S)-2-Aceto-2-hydroxybutanoate. Pyruvate + 2-Oxobutanoate <=> (S)-2-Aceto-2-hydroxybutanoate + CO2 (R08648, EC 2.2.1.6). Catalysed by acetolactate synthase I/II/III large subunit: K5X84_12350.
  (S)-3-Methyl-2-oxopentanoic acid => L-Isoleucine. L-Isoleucine + 2-Oxoglutarate <=> (S)-3-Methyl-2-oxopentanoic acid + L-Glutamate (R02199, EC 2.6.1.42). Catalysed by branched-chain amino acid aminotransferase: K5X84_04840.
  L-Threonine => 2-Oxobutanoate. L-Threonine <=> 2-Oxobutanoate + Ammonia (R00996, EC 4.3.1.19). Catalysed by threonine dehydratase: K5X84_01020.
  3-Methyl-2-oxobutanoic acid => L-Valine. L-Valine + H2O + NAD+ <=> 3-Methyl-2-oxobutanoic acid + Ammonia + NADH + H+ (R01434, EC 1.4.1.9). Catalysed by leucine dehydrogenase: K5X84_06140.
  (S)-3-Methyl-2-oxopentanoic acid => L-Isoleucine. L-Isoleucine + NAD+ + H2O <=> (S)-3-Methyl-2-oxopentanoic acid + Ammonia + NADH + H+ (R02196, EC 1.4.1.9). Catalysed by leucine dehydrogenase: K5X84_06140.
  L-Leucine <=> 4-Methyl-2-oxopentanoate. L-Leucine + H2O + NAD+ <=> 4-Methyl-2-oxopentanoate + Ammonia + NADH + H+ (R01088, EC 1.4.1.9). Catalysed by leucine dehydrogenase: K5X84_06140.
  L-Leucine <=> 4-Methyl-2-oxopentanoate. L-Leucine + 2-Oxoglutarate <=> 4-Methyl-2-oxopentanoate + L-Glutamate (R01090, EC 2.6.1.42). Catalysed by branched-chain amino acid aminotransferase: K5X84_04840.

Name of this pathway: Valine, leucine and isoleucine biosynthesis - Idiomarina abyssalis
KEGG pathway iab00290
Class: Metabolism > Amino acid metabolism
